A KEGG organism pathway
Organism: Cyprinodon tularosa (White Sands pupfish) (Eukaryotes > Animals > Fishes > other Teleostei)
Derived from the reference map by orthology, which does not show that the pathway is active here.

Reactions
- Ammonia => Carbamoyl phosphate. 2 ATP + Ammonia + CO2 + H2O <=> 2 ADP + Orthophosphate + Carbamoyl phosphate (R00149, EC 6.3.4.16). Catalysed by carbamoyl-phosphate synthase (ammonia): cps1 (119798621).
- Ammonia => L-Glutamine. ATP + L-Glutamate + Ammonia <=> ADP + Orthophosphate + L-Glutamine (R00253, EC 6.3.1.2). Catalysed by glutamine synthetase: 119772079, glula (119786160), glulb (119797203).
- L-Glutamate <=> Ammonia. L-Glutamate + NAD+ + H2O <=> 2-Oxoglutarate + Ammonia + NADH + H+ (R00243, EC 1.4.1.3). Catalysed by glutamate dehydrogenase (NAD(P)+): glud1b (119781912), 119798751.
- L-Glutamate <=> Ammonia. L-Glutamate + NADP+ + H2O <=> 2-Oxoglutarate + Ammonia + NADPH + H+ (R00248, EC 1.4.1.3). Catalysed by glutamate dehydrogenase (NAD(P)+): glud1b, 119798751.
- CO2 => HCO3-. HCO3- + H+ <=> CO2 + H2O (R10092, EC 4.2.1.1). Catalysed by carbonic anhydrase: ca12 (119772393), ca8 (119774183), ca7 (119782661), ca14 (119782954), ca5a (119787243), car15 (119789020), ca6 (119797057); carbonic anhydrase 2: 119781460, 119798431; carbonic anhydrase 4: ca4a (119775642), 119777643, ca4c (119792697), ca4b (119795333), ca15b (119796736).

Name of this pathway: Nitrogen metabolism - Cyprinodon tularosa (White Sands pupfish)
KEGG pathway ctul00910
Class: Metabolism > Energy metabolism
